Gut microbiome atlas model msp_1145: D-Glutamine and D-glutamate metabolism
Organism: unclassified Lachnospiraceae (metagenomic species pangenome msp_1145)
3 reactions.
The model file names no subsystems; reactions are grouped by the subsystem or pathway that their identifiers have in BiGG, VMH, KEGG or MetaCyc, so a group may be only a fragment of its pathway.

- L-Glutamate <=> D-Glutamate in the cytosol. L-Glutamate racemase (EC 5.1.1.3), no gene assigned.
- ATP + D-Glutamate + UDP-N-acetylmuramoyl-L-alanine => ADP + Phosphate + H+ + UDP-N-acetylmuramoyl-L-alanyl-D-glutamate in the cytosol. UDP-N-acetylmuramoyl-L-alanine:D-glutamate ligase(ADP-forming) (EC 6.3.2.9), no gene assigned.
- ATP + L-Alanine + UDP-MurNAc => ADP + Phosphate + H+ + UDP-N-acetylmuramoyl-L-alanine in the cytosol. UDP-N-acetylmuramate:L-alanine ligase (ADP-forming) (EC 6.3.2.8), no gene assigned.